One subsystem of KBase model GCF_001021085.1, a genome-scale metabolic model of Candidatus Liberibacter africanus PTSAPSY: 9 reactions and 8 genes.
The model file names no subsystems; reactions are grouped by the subsystem or pathway that their identifiers have in BiGG, VMH, KEGG or MetaCyc, so a group may be only a fragment of its pathway.

reaction | equation | compartment | EC | gene rule | PMID
L-Citrulline:L-aspartate ligase (AMP-forming) | ATP + L-Aspartate + Citrulline <-> PPi + AMP + 2 H+ + L-Argininosuccinate | cytosol | 6.3.4.5 | G293_RS00785 | -
2-(Nomega-L-arginino)succinate arginine-lyase (fumarate-forming) | L-Argininosuccinate <-> L-Arginine + Fumarate | cytosol | 4.3.2.1 | G293_RS01650 | -
L-Aspartate:ammonia ligase (AMP-forming) | ATP + NH3 + L-Aspartate -> PPi + AMP + 2 H+ + L-Asparagine | cytosol | 6.3.1.1, 6.3.5.4 | - | -
L-glutamine:D-fructose-6-phosphate isomerase (deaminating) | L-Glutamine + D-fructose-6-phosphate <-> L-Glutamate + D-Glucosamine phosphate | cytosol | 2.6.1.16 | G293_RS05340 | -
L-Glutamate:NAD+ oxidoreductase (deaminating) | H2O + NAD + L-Glutamate <-> NADH + NH3 + 2-Oxoglutarate + H+ | cytosol | 1.4.1.2, 1.4.1.3, 1.4.1.4 | G293_RS03105 | -
L-Aspartate:2-oxoglutarate aminotransferase | 2-Oxoglutarate + L-Aspartate <-> L-Glutamate + Oxaloacetate | cytosol | 2.6.1.1 | G293_RS03395 | -
L-Glutamate:ammonia ligase (ADP-forming) | ATP + NH3 + L-Glutamate -> ADP + Phosphate + L-Glutamine + H+ | cytosol | 6.3.1.2 | G293_RS00280 | -
L-Glutamine amidohydrolase | H2O + L-Glutamine -> NH3 + L-Glutamate | cytosol | 3.5.1.2, 3.5.1.38, 6.3.5.4 | G293_RS00300 or G293_RS04855 | -
(S)-1-pyrroline-5-carboxylate:NAD+ oxidoreductase | NADH + L-Glutamate + H+ -> 2 H2O + NAD + 1-Pyrroline-5-carboxylate | cytosol | 1.5.1.12 | - | -

Genes: G293_RS01650, G293_RS05340, G293_RS03105, G293_RS00280, G293_RS00300, G293_RS04855, G293_RS03395, G293_RS00785

Subsystem: Alanine, aspartate and glutamate metabolism